# Protein homeostasis > autophagy > nucleation complexes > complex-II component VPS38/UVRAG

Organism: Beta vulgaris
Source: MapMan bin assignment (PLAZA 5.0)

Genes assigned to this bin (2):
- EL10Ac4g09020
- EL10Ac4g09026

Identifier: 19.3.2.6
Parent bin: Protein homeostasis > autophagy > nucleation complexes
